pinocembrin C-glucosylation

Organism: Citrus sinensis
Source: SweetorangeCyc enzyme list, placed on PMN pathways by enzyme name (computationally predicted pathway/genome database)

Identifier: PWY-7189
Synonyms: C-glucosylchrysin biosynthesis
Pathway class: Flavone Biosynthesis
Linked pathways: (2S)-pinocembrin -> pinobanksin biosynthesis
Expected taxonomic range: Viridiplantae
Expected taxonomic range: Viridiplantae
References: PMID 17404902, 1824129, 16651765, 12026171, 11172671, 20647377, 19411659, 16494903

Summary (from the reference record of this pathway):
C-glycosides are widespread in the plant kingdom and have been shown to occur in at least 20 families of angiosperms. Moreover, they have also been found in insects and microbes [PMID 17404902] and are attributed to a broad range of biological activities. They act as antioxidants [PMID 1824129], show antimicrobial activity [PMID 16651765], facilitate mycorrhizal symbioses [PMID 12026171], screen and protect from UV and are valuable agents in preventing lipoprotein oxidation and cancer development [PMID 11172671] in humans. C-glycosideflavonoids represent the largest group of C-glycosides in plants and are especially dominant in cereals such as maize, wheat and rice [PMID 17404902]. The special attachment of the aglycone directly to the C1 of the pyranose ring of a sugar confers high structural stability to the C-glycosides which even withstand acidic treatment. The pathway has been shown to proceed via 2-hydroxyflavanone precursors. This first committed reaction of the pathway is catalyzed by a flavanone 2-hydroxylase which hydoxylates the corresponding flavanones [PMID 20647377]. The C-glycosyltransferase only acts on the open form of the 2-hydroxyflavanones, i.e. dibenzoylmethane tautomers which are subsequently glycosylated in either the 6C or 8C position of the A ring [PMID 19411659]. In vitro experiments showed that upon acidic treatment the 2-hydroxyflavanone glucosides were dehydrated to the corresponding flavones forming a mixture of 6C and 8C-glycosylflavones. However, in planta experiments demonstrated the existence of a C-glycosylflavanone dehydratase which preferentially catalyzed the formation of 6C-glycosylflavones [PMID 19411659]. C-glycosylflavones extracted from rice revealed a pattern of β-D-glucose attached to 6C and β-D-arabinopyranose attached to 8C of the A-ring whereas in wheat the pattern was β-D-glucose in 6C and β-D-xylopyranose in the 8C position [PMID 16494903]. To date the characterized C-glycosyltransferases only act on UDP-α-D-glucose in vitro [PMID 19411659] and the question whether or not one or more C-glycosyltransferases are involved in the pathway remains to be shown. Besides 8C-hexosyl chrysin and 6C-hexosyl chrysin various other C-glycosylflavones in cereals are produced from either (2S)-naringenin (see C-glycosylflavone biosynthesis I) or eriodictyol (see C-glycosylflavone biosynthesis II).

Steps:
1. (2S)-pinocembrin + a reduced [NADPH-hemoprotein reductase] + dioxygen => 2,5,7-trihydroxyflavanone + an oxidized [NADPH-hemoprotein reductase] + H2O (EC 1.14.14.162; RXN-14083)
   no enzyme is linked to this step in the database
2. 2,5,7-trihydroxyflavanone + H+ <=> 1-phenyl-3-(2,4,6-trihydroxyphenyl)propane-1,3-dione (RXN-14084; spontaneous)
3. UDP-α-D-glucose + 1-phenyl-3-(2,4,6-trihydroxyphenyl)propane-1,3-dione => 1-phenyl-3-(3-C-glucosyl-2,4,6-trihydroxyphenyl)propane-1,3-dione + UDP + H+ (EC 2.4.1.360; RXN-14085)
   enzyme: 1-phenyl-3-(2,4,6-trihydroxyphenyl)propane-1,3-dione 3-C-glucosyltransferase, encoded by ORANGE1.1G043530M.G, ORANGE1.1G012061M.G
4. 1-phenyl-3-(3-C-glucosyl-2,4,6-trihydroxyphenyl)propane-1,3-dione => 8-C-glucosyl chrysin + H2O (EC 4.2.1.M14; RXN-14087)
   no enzyme is linked to this step in the database
5. 1-phenyl-3-(3-C-glucosyl-2,4,6-trihydroxyphenyl)propane-1,3-dione => H+ + 6-C-glucosyl chrysin + H2O (EC 4.2.1.M14; RXN-14088)
   no enzyme is linked to this step in the database
   follows step 3

Genes (2): ORANGE1.1G043530M.G, ORANGE1.1G012061M.G
